Nucleotide metabolism > purines > ribonucleotide (RN) anabolism > glycinamide RN transformylase
Dioscorea dumetorum, MapMan bin assignment (PLAZA 5.0)

Identifier: 6.1.1.3
Parent bin: Nucleotide metabolism > purines > ribonucleotide (RN) anabolism

Genes assigned to this bin (1):
- DDU501G0066
